Vesicle trafficking > post-Golgi trafficking > vesicle tethering > RAB-GTPase activities > H-class RAB GTPase
Acer truncatum, MapMan bin assignment (PLAZA 5.0)

Identifier: 22.3.4.1.8
Parent bin: Vesicle trafficking > post-Golgi trafficking > vesicle tethering > RAB-GTPase activities

Genes assigned to this bin (4):
- Atru.chr6.1789
- Atru.chr5.40
- Atru.chr4.61
- Atru.chr5.70
